Glycolysis in Rubripirellula lacrimiformis K22.7

Genome GCF_007741535.1 (Planctomycetota); 13 of 18 orthologous groups present.

- Pgi, Glucose-6-phosphate isomerase (COG0166; EC 5.3.1.9): K227x_RS05435 (WP_145168588.1, 441 aa), K227x_RS28940 (WP_246146366.1, 548 aa)
- PfkA, 6-phosphofructokinase, ATP- or PPi-dependent (COG0205; EC 2.7.1.11;EC 2.7.1.90): K227x_RS02240 (WP_145167876.1, 329 aa), K227x_RS18060 (WP_145171666.1, 409 aa), K227x_RS21875 (WP_145172912.1, 427 aa)
- RbsK, 6-phosphofructokinase, ribokinase family (COG0524; EC 2.7.1.11): K227x_RS00285 (WP_145167433.1, 333 aa), K227x_RS00950 (WP_145167653.1, 325 aa), K227x_RS02830 (WP_145167984.1, 297 aa), K227x_RS02920 (WP_246146462.1, 320 aa), K227x_RS09685 (WP_145169316.1, 345 aa), K227x_RS29410 (WP_145176594.1, 362 aa)
- Fba, Fructose bisphosphate aldolase, class II (COG0191; EC 4.1.2.13): K227x_RS06115 (WP_145168710.1, 340 aa)
- FbaB, Fructose bisphosphate aldolase, class IA (COG1830; EC 4.1.2.13): K227x_RS02180 (WP_145167864.1, 350 aa)
- TpiA, Triosephosphate isomerase (COG0149; EC 5.3.1.1): K227x_RS29360 (WP_145176564.1, 251 aa)
- GapA, Glyceraldehyde-3-phosphate dehydrogenase (COG0057; EC 1.2.1.12): K227x_RS00365 (WP_145167460.1, 329 aa)
- Pgk, 3-phosphoglycerate kinase (COG0126; EC 2.7.2.3): K227x_RS13680 (WP_145170237.1, 397 aa)
- GpmA, Phosphoglycerate mutase, BPG-dependent (COG0588; EC 5.4.2.11): K227x_RS02455 (WP_145167915.1, 273 aa)
- GpmI, Phosphoglycerate mutase, BPG-independent (COG0696; EC 5.4.2.12): K227x_RS05430 (WP_145168587.1, 535 aa)
- ApgM, Phosphoglycerate mutase, BPG-independent, archaeal type (COG3635; EC 5.4.2.12): K227x_RS23840 (WP_246146155.1, 451 aa)
- Eno, Enolase (COG0148; EC 4.2.1.11): K227x_RS21895 (WP_145172916.1, 427 aa)
- PykF, Pyruvate kinase (COG0469; EC 2.7.1.40): K227x_RS29195 (WP_145176483.1, 477 aa)
Not found in this genome: Glk (COG0837), Hxk (COG5026), OxdD (COG2140), Pfk2 (COG4809), Fba1 (COG3588)
